L-homocysteine biosynthesis in Microterricola viridarii

Class: Amino-acid biosynthesis. Proteins placed by automatic annotation (unreviewed entries).

Sub-pathway: L-homocysteine from S-adenosyl-L-homocysteine
Step 1 of 1: adenosylhomocysteinase (EC 3.13.2.1). Genes: ahcY (AWU67_02145, A0A0Y0MTR8), ahcY (SAMN04489834_1217, A0A1H1R1J5)
  S-adenosyl-L-homocysteine + H2O = L-homocysteine + adenosine [RHEA:21708]
